Complex: Predicted complex CYTH4-IPCEF1
Organism: Homo sapiens
Complex Portal accession: CPX-20840

Components:
IPCEF1 (Interactor protein for cytohesin exchange factors 1, UniProt Q8WWN9)
CYTH4 (Cytohesin-4, UniProt Q9UIA0)

hu.MAP: huMAP3_07266.1
Evidence: machine learning method evidence used in automatic assertion (ECO:0008004)